A KEGG organism pathway
Organism: Monosiga brevicollis (Eukaryotes > Protists > other Opisthokonta > Choanoflagellates)
Derived from the reference map by orthology, which does not show that the pathway is active here.

Reaction sequence 1 (genes listed for only part of it)
1. Ammonia => L-Glutamine. ATP + L-Glutamate + Ammonia <=> ADP + Orthophosphate + L-Glutamine (R00253, EC 6.3.1.2). Catalysed by glutamine synthetase: MONBRDRAFT_32625.
2. L-Glutamine => Carbamoyl phosphate. 2 ATP + L-Glutamine + HCO3- + H2O <=> 2 ADP + Orthophosphate + L-Glutamate + Carbamoyl phosphate (R00575, EC 6.3.5.5). Catalysed by carbamoyl-phosphate synthase / aspartate carbamoyltransferase / dihydroorotase: MONBRDRAFT_37518.
3. Carbamoyl phosphate => L-Citrulline. Reaction R01398. No gene is listed for this step.
4. L-Citrulline => N-(L-Arginino)succinate. ATP + L-Citrulline + L-Aspartate <=> AMP + Diphosphate + N-(L-Arginino)succinate (R01954, EC 6.3.4.5). Catalysed by argininosuccinate synthase: MONBRDRAFT_11193.
5. N-(L-Arginino)succinate => L-Arginine. N-(L-Arginino)succinate <=> Fumarate + L-Arginine (R01086, EC 4.3.2.1). Catalysed by argininosuccinate lyase: MONBRDRAFT_11183.
6. L-Arginine => CO2 + Ammonia. Reaction R13308. No gene is listed for this step.

Further reactions
  N-Acetylornithine => L-Ornithine. N-Acetylornithine + H2O <=> Acetate + L-Ornithine (R00669, EC 3.5.1.14). Catalysed by aminoacylase: MONBRDRAFT_32786.
  L-Arginine => L-Ornithine + Urea. L-Arginine + H2O <=> L-Ornithine + Urea (R00551, EC 3.5.3.1). Catalysed by arginase: MONBRDRAFT_37086.
  L-Glutamate <=> Ammonia. L-Glutamate + NAD+ + H2O <=> 2-Oxoglutarate + Ammonia + NADH + H+ (R00243, EC 1.4.1.2, 1.4.1.3). Catalysed by glutamate dehydrogenase (NAD(P)+): MONBRDRAFT_33746; glutamate dehydrogenase: MONBRDRAFT_17767.
  L-Glutamate <=> Ammonia. L-Glutamate + NADP+ + H2O <=> 2-Oxoglutarate + Ammonia + NADPH + H+ (R00248, EC 1.4.1.3). Catalysed by glutamate dehydrogenase (NAD(P)+): MONBRDRAFT_33746.
  L-Glutamine => Ammonia. L-Glutamine + H2O <=> L-Glutamate + Ammonia (R00256, EC 3.5.1.2, 6.3.5.5). Catalysed by glutaminase: MONBRDRAFT_27154; carbamoyl-phosphate synthase / aspartate carbamoyltransferase / dihydroorotase: MONBRDRAFT_37518.
  2-Oxoglutarate => L-Glutamate. L-Alanine + 2-Oxoglutarate <=> Pyruvate + L-Glutamate (R00258, EC 2.6.1.2). Catalysed by alanine transaminase: MONBRDRAFT_31676, MONBRDRAFT_16434.
  2-Oxoglutarate => L-Glutamate. L-Aspartate + 2-Oxoglutarate <=> Oxaloacetate + L-Glutamate (R00355, EC 2.6.1.1). Catalysed by aspartate aminotransferase, mitochondrial: MONBRDRAFT_21358, MONBRDRAFT_32367.

The pathway described above: Arginine biosynthesis - Monosiga brevicollis
KEGG pathway mbr00220
Class: Metabolism > Amino acid metabolism
